Organism: Capsicum annuum
Source: MapMan bin assignment (PLAZA 5.0)

Genes assigned to this bin (2):
- CAN.G588.90
- CAN.G588.91

MapMan bin: Protein homeostasis > ubiquitin-proteasome system > 26S proteasome > 19S regulatory particle > non-ATPase components > regulatory component RPN3
Identifier: 19.2.5.2.2.3
Parent bin: Protein homeostasis > ubiquitin-proteasome system > 26S proteasome > 19S regulatory particle > non-ATPase components
